Organism: Rhodococcus rhodnii LMG 5362. Proteins placed by automatic annotation (unreviewed entries).

Sub-pathway: adenosylcobalamin from cob(II)yrinate a,c-diamide
Step 2 of 7: corrinoid adenosyltransferase (EC 2.5.1.17). Genes: Rrhod_3821 (R7WID8)
  2 cob(II)yrinate a,c diamide + reduced [electron-transfer flavoprotein] + 2 ATP = 2 adenosylcob(III)yrinate a,c-diamide + 2 triphosphate + oxidized [electron-transfer flavoprotein] + 3 H(+) [RHEA:11528]
  2 cob(II)alamin + reduced [electron-transfer flavoprotein] + 2 ATP = 2 adenosylcob(III)alamin + 2 triphosphate + oxidized [electron-transfer flavoprotein] + 3 H(+) [RHEA:28671]
Step 5 of 7: adenosylcobinamide-phosphate guanylyltransferase (EC 2.7.7.62); adenosylcobinamide kinase (EC 2.7.1.156). Genes: Rrhod_0688 (R7WV42)
  adenosylcob(III)inamide phosphate + GTP + H(+) = adenosylcob(III)inamide-GDP + diphosphate [RHEA:22712]
  adenosylcob(III)inamide + GTP = adenosylcob(III)inamide phosphate + GDP + H(+) [RHEA:15765]
  adenosylcob(III)inamide + ATP = adenosylcob(III)inamide phosphate + ADP + H(+) [RHEA:15769]
Step 7 of 7: adenosylcobinamide-GDP ribazoletransferase (EC 2.7.8.26). Genes: cobS (Rrhod_0519, R7WVJ5)
  alpha-ribazole + adenosylcob(III)inamide-GDP = adenosylcob(III)alamin + GMP + H(+) [RHEA:16049]
  alpha-ribazole 5'-phosphate + adenosylcob(III)inamide-GDP = adenosylcob(III)alamin 5'-phosphate + GMP + H(+) [RHEA:23560]

Pathway: adenosylcobalamin biosynthesis (cofactor biosynthesis) in Rhodococcus rhodnii LMG 5362.
